A KEGG organism pathway
Organism: Lysinibacillus louembei (Prokaryotes > Bacteria > Bacilli > Lysinibacillus)
The steps and any description are KEGG's general ones. This genome's genes are matched to them by orthology.

## Genes
* dnaE (R6U77_12145): DNA polymerase III subunit alpha [K02337; EC 2.7.7.7]
* R6U77_10010: exonuclease domain-containing protein [K03763; EC 2.7.7.7]
* R6U77_18800: PolC-type DNA polymerase III [K03763; EC 2.7.7.7]
* dnaX (R6U77_04640): DNA polymerase III subunit gamma/tau [K02343; EC 2.7.7.7]
* holB (R6U77_04570): DNA polymerase III subunit delta' [K02341; EC 2.7.7.7]
* holA (R6U77_17220): DNA polymerase III subunit delta [K02340; EC 2.7.7.7]
* dnaN (R6U77_04905): DNA polymerase III subunit beta [K02338; EC 2.7.7.7]
* dnaB (R6U77_05040): replicative DNA helicase [K02314; EC 5.6.2.3]
* dnaG (R6U77_16855): DNA primase [K02316; EC 2.7.7.101]
* ssb (R6U77_05000): single-stranded DNA-binding protein [K03111]
* R6U77_15685: reverse transcriptase-like protein [K03469; EC 3.1.26.4]
* R6U77_15915: ribonuclease HI family protein [K03469; EC 3.1.26.4]
* R6U77_19080: ribonuclease HII [K03470; EC 3.1.26.4]
* rnhC (R6U77_12530): ribonuclease HIII [K03471; EC 3.1.26.4]
* polA (R6U77_12250): DNA polymerase I [K02335; EC 2.7.7.7]
* ligA (R6U77_08450): NAD-dependent DNA ligase LigA [K01972; EC 6.5.1.2]

Name of this pathway: DNA replication - Lysinibacillus louembei
KEGG pathway llb03030
Class: Genetic Information Processing > Replication and repair
